beta-Alanine metabolism - Streptomyces bingchenggensis
KEGG pathway sbh00410
Organism: Streptomyces bingchenggensis (Prokaryotes > Bacteria > Actinomycetota > Streptomyces)
The steps and any description are KEGG's general ones. This genome's genes are matched to them by orthology.
Class: Metabolism > Metabolism of other amino acids

[Reactions]
* Propenoyl-CoA <=> 3-Hydroxypropionyl-CoA. 3-Hydroxypropionyl-CoA <=> Propenoyl-CoA + H2O (R03045, EC 4.2.1.17). Catalysed by enoyl-CoA hydratase: echA6 (SBI_03657); 3-hydroxyacyl-CoA dehydrogenase / enoyl-CoA hydratase / 3-hydroxybutyryl-CoA epimerase: SBI_02642.
* 3-Oxopropanoate => Acetyl-CoA. 3-Oxopropanoate + CoA + NAD+ <=> Acetyl-CoA + CO2 + NADH + H+ (R00705, EC 1.2.1.18, 1.2.1.27). Catalysed by malonate-semialdehyde dehydrogenase (acetylating) / methylmalonate-semialdehyde dehydrogenase: SBI_00592, SBI_00797, SBI_07024.
* 3-Oxopropanoate => Acetyl-CoA. 3-Oxopropanoate + CoA + NADP+ <=> Acetyl-CoA + CO2 + NADPH + H+ (R00706, EC 1.2.1.18). Catalysed by malonate-semialdehyde dehydrogenase (acetylating) / methylmalonate-semialdehyde dehydrogenase: SBI_00592, SBI_00797, SBI_07024.
* beta-Alanine <=> 3-Oxopropanoate. beta-Alanine + 2-Oxoglutarate <=> 3-Oxopropanoate + L-Glutamate (R00908, EC 2.6.1.19, 2.6.1.55). Catalysed by 4-aminobutyrate aminotransferase: SBI_00434, SBI_02886; 4-aminobutyrate aminotransferase / (S)-3-amino-2-methylpropionate transaminase / 5-aminovalerate transaminase: SBI_03429; taurine---2-oxoglutarate transaminase: SBI_00593, SBI_05689.
* beta-Alanine => Pantothenate. ATP + (R)-Pantoate + beta-Alanine <=> AMP + Diphosphate + Pantothenate (R02473, EC 6.3.2.1). Catalysed by pantoate--beta-alanine ligase: SBI_05943.
* L-Aspartate => beta-Alanine. L-Aspartate <=> beta-Alanine + CO2 (R00489, EC 4.1.1.15). Catalysed by glutamate decarboxylase: SBI_05911.
* 5,6-Dihydrouracil <=> 3-Ureidopropionate. 5,6-Dihydrouracil + H2O <=> 3-Ureidopropionate (R02269, EC 3.5.2.2). Catalysed by dihydropyrimidinase: SBI_02885.
* 3-Ureidopropionate <=> beta-Alanine. 3-Ureidopropionate + H2O <=> beta-Alanine + CO2 + Ammonia (R00905, EC 3.5.1.6). Catalysed by beta-ureidopropionase: SBI_02887; beta-ureidopropionase / N-carbamoyl-L-amino-acid hydrolase: SBI_00389, SBI_00254, SBI_04534.
* 3-Aminopropanal => beta-Alanine. 3-Aminopropanal + NAD+ + H2O <=> beta-Alanine + NADH + H+ (R00904, EC 1.2.1.3). Catalysed by aldehyde dehydrogenase (NAD+): SBI_04639, SBI_05901, SBI_07593, SBI_08648.
* 4-Aminobutyraldehyde => 4-Aminobutanoate. 4-Aminobutyraldehyde + NAD+ + H2O <=> 4-Aminobutanoate + NADH + H+ (R02549, EC 1.2.1.19, 1.2.1.3). Catalysed by aldehyde dehydrogenase (NAD+): SBI_04639, SBI_05901, SBI_07593, SBI_08648; aminobutyraldehyde dehydrogenase: SBI_01548.
* 1,3-Diaminopropane => 3-Aminopropanal. 1,3-Diaminopropane + Oxygen + H2O <=> 3-Aminopropanal + Ammonia + Hydrogen peroxide (R03139, EC 1.4.3.21). Catalysed by primary-amine oxidase: tynA (SBI_01422), SBI_03047.

[Compounds on the reference map, across all species]
Acetyl-CoA; L-Aspartate; Malonyl-CoA; beta-Alanine; Propanoyl-CoA; Uracil; L-Histidine; 3-Oxopropanoate; Spermidine; 4-Aminobutanoate; Malonate; Carnosine; 5,6-Dihydrouracil; 4-Aminobutyraldehyde; Spermine; Propynoate; Pantothenate; Propenoyl-CoA; 1,3-Diaminopropane; 3-Hydroxypropanoate; N-Acetyl-beta-alanine; beta-Alanyl-N(pi)-methyl-L-histidine; beta-Alanyl-CoA; 3-Ureidopropionate; D-4'-Phosphopantothenate; Quinolinate; beta-Alanyl-L-arginine; beta-Alanyl-L-lysine; 3-Aminopropanal; 3-Hydroxypropionyl-CoA; beta-Nitropropanoate; 3-Aminopropiononitrile

[Related pathways]
* Fatty acid biosynthesis; Pyrimidine metabolism; Alanine, aspartate and glutamate metabolism; Arginine and proline metabolism; Cyanoamino acid metabolism; Propanoate metabolism; Pantothenate and CoA biosynthesis
